Pathway: Taurine and hypotaurine metabolism - Moniliophthora perniciosa
KEGG pathway mpr00430
Organism: Moniliophthora perniciosa (Eukaryotes > Fungi > Basidiomycetes > Agaricomycetes)
Derived from the reference map by orthology, which does not show that the pathway is active here.
Class: Metabolism > Metabolism of other amino acids

Reactions:
* Acetyl phosphate <=> Acetate. ATP + Acetate <=> ADP + Acetyl phosphate (R00315, EC 2.7.2.1). Catalysed by acetate kinase: MPER_00973.
* L-Cysteate => Taurine. L-Cysteate <=> Taurine + CO2 (R01682, EC 4.1.1.15). Catalysed by glutamate decarboxylase: MPER_10570.
* L-Glutamate => 2-Oxoglutarate. L-Glutamate + NAD+ + H2O <=> 2-Oxoglutarate + Ammonia + NADH + H+ (R00243, EC 1.4.1.2). Catalysed by glutamate dehydrogenase: MPER_03452.
* Taurine => 5-L-Glutamyl-taurine. (5-L-Glutamyl)-peptide + Taurine <=> Peptide + 5-L-Glutamyl-taurine (R01687, EC 2.3.2.2). Catalysed by gamma-glutamyltranspeptidase / glutathione hydrolase: MPER_03861, MPER_03102; gamma-glutamyltranspeptidase / glutathione hydrolase / leukotriene-C4 hydrolase: MPER_12738, MPER_03026.
* 3-Sulfino-L-alanine => Hypotaurine. 3-Sulfino-L-alanine <=> Hypotaurine + CO2 (R02466, EC 4.1.1.15). Catalysed by glutamate decarboxylase: MPER_10570.

Compounds on the reference map, across all species:
Pyruvate; Acetyl-CoA; L-Glutamate; 2-Oxoglutarate; Acetate; L-Alanine; Acetaldehyde; Sulfite; L-Cysteine; Acetyl phosphate; Taurine; L-Cysteate; Hypotaurine; Sulfoacetaldehyde; 3-Sulfino-L-alanine; Cysteamine; Taurocyamine; N-Phosphotaurocyamine; Taurocholate; 2-Hydroxyethanesulfonate; 5-L-Glutamyl-taurine; Aminoacetaldehyde; Sulfoacetate; Sulfoacetyl-CoA

Related pathways:
* Cysteine and methionine metabolism; Cyanoamino acid metabolism; Glutathione metabolism; Pyruvate metabolism; Sulfur metabolism
